A KEGG organism pathway
Organism: Pseudomonas tritici (Prokaryotes > Bacteria > other Gammaproteobacteria > Pseudomonas)
Genes are placed on KEGG's reference pathway by orthology. The organism may not use every step.

[Reaction sequence 1]
1. Pimeloyl-[acyl-carrier protein] => 8-Amino-7-oxononanoate. Pimeloyl-[acyl-carrier protein] + L-Alanine <=> 8-Amino-7-oxononanoate + Acyl-carrier protein + CO2 (R10124, EC 2.3.1.47). Catalysed by 8-amino-7-oxononanoate synthase: bioF (HU722_0027090).
2. New starting compound: Pimeloyl-CoA => 8-Amino-7-oxononanoate. Pimeloyl-CoA + L-Alanine <=> 8-Amino-7-oxononanoate + CoA + CO2 (R03210, EC 2.3.1.47). Catalysed by 8-amino-7-oxononanoate synthase: bioF.
3. 8-Amino-7-oxononanoate => 7,8-Diaminononanoate. S-Adenosyl-L-methionine + 8-Amino-7-oxononanoate <=> S-Adenosyl-4-methylthio-2-oxobutanoate + 7,8-Diaminononanoate (R03231, EC 2.6.1.62). Catalysed by adenosylmethionine---8-amino-7-oxononanoate aminotransferase: HU722_0027630.
4. 7,8-Diaminononanoate => Dethiobiotin. ATP + 7,8-Diaminononanoate + CO2 <=> ADP + Orthophosphate + Dethiobiotin (R03182, EC 6.3.3.3). Catalysed by dethiobiotin synthetase: bioD (HU722_0027075).
5. Dethiobiotin => Biotin. Dethiobiotin + Sulfur donor + 2 S-Adenosyl-L-methionine + 2 e- + 2 H+ <=> Biotin + 2 L-Methionine + 2 5'-Deoxyadenosine (R01078, EC 2.8.1.6). Catalysed by biotin synthase: bioB (HU722_0027095).

[Reaction sequence 2 (genes listed for only part of it)]
1. Malonyl-[acyl-carrier protein] => Malonyl-[acp] methyl ester. S-Adenosyl-L-methionine + Malonyl-[acyl-carrier protein] <=> S-Adenosyl-L-homocysteine + Malonyl-[acp] methyl ester (R09543, EC 2.1.1.197). Catalysed by malonyl-CoA O-methyltransferase: bioC (HU722_0027080).
2. Malonyl-[acp] methyl ester => 3-Ketoglutaryl-[acp] methyl ester. Malonyl-[acp] methyl ester + Malonyl-[acyl-carrier protein] <=> 3-Ketoglutaryl-[acp] methyl ester + CO2 + Acyl-carrier protein (R10115, EC 2.3.1.179, 2.3.1.41). Catalysed by 3-oxoacyl-[acyl-carrier-protein] synthase I: HU722_0003035, fabB (HU722_0010030); 3-oxoacyl-[acyl-carrier-protein] synthase II: fabF (HU722_0014530), fabF (HU722_0022440), HU722_0003020.
3. 3-Ketoglutaryl-[acp] methyl ester => 3-Hydroxyglutaryl-[acp] methyl ester. 3-Ketoglutaryl-[acp] methyl ester + NADPH + H+ <=> 3-Hydroxyglutaryl-[acp] methyl ester + NADP+ (R10116, EC 1.1.1.100). Catalysed by 3-oxoacyl-[acyl-carrier protein] reductase: HU722_0016695, HU722_0018815, HU722_0019985, HU722_0021905, fabG (HU722_0022450), fabG (HU722_0003025), HU722_0004165, HU722_0010665, HU722_0006590, HU722_0006595.
4. 3-Hydroxyglutaryl-[acp] methyl ester => Enoylglutaryl-[acp] methyl ester. 3-Hydroxyglutaryl-[acp] methyl ester <=> Enoylglutaryl-[acp] methyl ester + H2O (R10117, EC 4.2.1.59). Catalysed by 3-hydroxyacyl-[acyl-carrier-protein] dehydratase: fabZ (HU722_0007465).
5. Enoylglutaryl-[acp] methyl ester => Glutaryl-[acp] methyl ester. Reaction R10118. No gene is listed for this step.
6. Glutaryl-[acp] methyl ester => 3-Ketopimeloyl-[acp] methyl ester. Glutaryl-[acp] methyl ester + Malonyl-[acyl-carrier protein] <=> 3-Ketopimeloyl-[acp] methyl ester + CO2 + Acyl-carrier protein (R10119, EC 2.3.1.179, 2.3.1.41). Catalysed by 3-oxoacyl-[acyl-carrier-protein] synthase I: HU722_0003035, fabB; 3-oxoacyl-[acyl-carrier-protein] synthase II: fabF, HU722_0003020.
7. 3-Ketopimeloyl-[acp] methyl ester => 3-Hydroxypimeloyl-[acp] methyl ester. 3-Ketopimeloyl-[acp] methyl ester + NADPH + H+ <=> 3-Hydroxypimeloyl-[acp] methyl ester + NADP+ (R10120, EC 1.1.1.100). Catalysed by 3-oxoacyl-[acyl-carrier protein] reductase: HU722_0016695, HU722_0018815, HU722_0019985, HU722_0021905, fabG, HU722_0004165, HU722_0010665, HU722_0006590, HU722_0006595.
8. 3-Hydroxypimeloyl-[acp] methyl ester => Enoylpimeloyl-[acp] methyl ester. 3-Hydroxypimeloyl-[acp] methyl ester <=> Enoylpimeloyl-[acp] methyl ester + H2O (R10121, EC 4.2.1.59). Catalysed by 3-hydroxyacyl-[acyl-carrier-protein] dehydratase: fabZ.
9. Enoylpimeloyl-[acp] methyl ester => Pimeloyl-[acyl-carrier protein] methyl ester. Reaction R10122. No gene is listed for this step.
10. Pimeloyl-[acyl-carrier protein] methyl ester => Pimeloyl-[acyl-carrier protein]. Pimeloyl-[acyl-carrier protein] methyl ester + H2O <=> Pimeloyl-[acyl-carrier protein] + Methanol (R09725, EC 3.1.1.85). Catalysed by pimeloyl-[acyl-carrier protein] methyl ester esterase: HU722_0027085.

[Further reactions]
  8-Amino-7-(carboxyamino)nonanoate => Dethiobiotin. 8-Amino-7-(carboxyamino)nonanoate + ATP <=> Dethiobiotin + ADP + Orthophosphate (R12934, EC 6.3.3.3). Catalysed by dethiobiotin synthetase: bioD.
  Biotin => Biotinyl-5'-AMP. ATP + Biotin <=> Diphosphate + Biotinyl-5'-AMP (R01074, EC 6.3.4.15). Catalysed by BirA family transcriptional regulator, biotin operon repressor / biotin---[acetyl-CoA-carboxylase] ligase: birA (HU722_0026705).
  Biotinyl-5'-AMP => Holo-[carboxylase]. Biotinyl-5'-AMP + Apo-[carboxylase] <=> AMP + Holo-[carboxylase] (R05145, EC 6.3.4.15). Catalysed by BirA family transcriptional regulator, biotin operon repressor / biotin---[acetyl-CoA-carboxylase] ligase: birA.

This pathway is Biotin metabolism - Pseudomonas tritici.
KEGG pathway ptrt00780
Class: Metabolism > Metabolism of cofactors and vitamins

[Modules complete in this genome]
  Biotin biosynthesis, pimeloyl-ACP/CoA => biotin (M00123)
